Organism: Arabidopsis thaliana
Source: MapMan bin assignment (PLAZA 5.0)

Genes assigned to this bin (1):
- ndhC (NADH dehydrogenase subunit 3)

MapMan bin: Photosynthesis > photophosphorylation > chlororespiration > NADH dehydrogenase-like (NDH) complex > membrane subcomplex M > component NdhC
Identifier: 1.1.8.1.1.3
Parent bin: Photosynthesis > photophosphorylation > chlororespiration > NADH dehydrogenase-like (NDH) complex > membrane subcomplex M
